L-histidine biosynthesis in Gracilibacillus salitolerans

Class: Amino-acid biosynthesis. Proteins placed by automatic annotation (unreviewed entries).

Sub-pathway: L-histidine from 5-phospho-alpha-D-ribose 1-diphosphate
Step 1 of 9: ATP phosphoribosyltransferase (EC 2.4.2.17). Genes: hisG (GI584_11745, A0A5Q2TKQ0)
  1-(5-phospho-beta-D-ribosyl)-ATP + diphosphate = 5-phospho-alpha-D-ribose 1-diphosphate + ATP [RHEA:18473]
Step 3 of 9: phosphoribosyl-AMP cyclohydrolase (EC 3.5.4.19); phosphoribosyl-ATP diphosphatase (EC 3.6.1.31). Genes: hisI (GI584_11770, A0A5Q2TKQ5)
  1-(5-phospho-beta-D-ribosyl)-5'-AMP + H2O = 1-(5-phospho-beta-D-ribosyl)-5-[(5-phospho-beta-D-ribosylamino)methylideneamino]imidazole-4-carboxamide [RHEA:20049]
  1-(5-phospho-beta-D-ribosyl)-ATP + H2O = 1-(5-phospho-beta-D-ribosyl)-5'-AMP + diphosphate + H(+) [RHEA:22828]
Step 5 of 9: imidazole glycerol-phosphate synthase (EC 4.3.2.10). Genes: hisF (GI584_11765, A0A5Q2TJ27)
  5-[(5-phospho-1-deoxy-D-ribulos-1-ylimino)methylamino]-1-(5-phospho-beta-D-ribosyl)imidazole-4-carboxamide + L-glutamine = D-erythro-1-(imidazol-4-yl)glycerol 3-phosphate + 5-amino-1-(5-phospho-beta-D-ribosyl)imidazole-4-carboxamide + L-glutamate + H(+) [RHEA:24793]
Step 5 of 9: imidazole glycerol-phosphate synthase (EC 4.3.2.10); glutaminase (EC 3.5.1.2). Genes: hisH (GI584_11760, A0A5Q2TJ08)
  5-[(5-phospho-1-deoxy-D-ribulos-1-ylimino)methylamino]-1-(5-phospho-beta-D-ribosyl)imidazole-4-carboxamide + L-glutamine = D-erythro-1-(imidazol-4-yl)glycerol 3-phosphate + 5-amino-1-(5-phospho-beta-D-ribosyl)imidazole-4-carboxamide + L-glutamate + H(+) [RHEA:24793]
  L-glutamine + H2O = L-glutamate + NH4(+) [RHEA:15889]
Step 6 of 9: imidazoleglycerol-phosphate dehydratase (EC 4.2.1.19). Genes: hisB (GI584_11755, A0A5Q2TIE1)
  D-erythro-1-(imidazol-4-yl)glycerol 3-phosphate = 3-(imidazol-4-yl)-2-oxopropyl phosphate + H2O [RHEA:11040]
Step 7 of 9: histidinol-phosphate transaminase (EC 2.6.1.9). Genes: hisC (GI584_12425, A0A5Q2TIR1)
  L-histidinol phosphate + 2-oxoglutarate = 3-(imidazol-4-yl)-2-oxopropyl phosphate + L-glutamate [RHEA:23744]
Step 8 of 9: histidinol-phosphatase (EC 3.1.3.15). Genes: hisJ (GI584_11735, A0A5Q2TLB2)
  L-histidinol phosphate + H2O = L-histidinol + phosphate [RHEA:14465]
Step 9 of 9: histidinol dehydrogenase (EC 1.1.1.23). Genes: hisD (GI584_11750, A0A5Q2TL10)
  L-histidinol + 2 NAD(+) + H2O = L-histidine + 2 NADH + 3 H(+) [RHEA:20641]

Not placed at a step:
Other members. Genes: hisZ (GI584_11740, A0A5Q2TKL0)
